Organism: Populus trichocarpa
Source: MapMan bin assignment (PLAZA 5.0)

Genes assigned to this bin (9):
LOC18094219, LOC7461787, LOC7465377, LOC7465958, LOC7468877, LOC7491460, LOC7492772, LOC7496814, LOC7496815

MapMan bin: Solute transport > carrier-mediated transport > DMT superfamily > organic cation transporter (PUP)
Identifier: 24.2.1.6
Parent bin: Solute transport > carrier-mediated transport > DMT superfamily
